# beta-Alanine metabolism - Pyrodictium delaneyi
KEGG pathway pdl00410
Organism: Pyrodictium delaneyi (Prokaryotes > Archaea > Thermoproteota > Pyrodictium)
Projected from a reference pathway through KEGG orthologs, so not all of it need apply to this organism.
Class: Metabolism > Metabolism of other amino acids

[Reactions]
  beta-Alanine <=> 3-Oxopropanoate. beta-Alanine + 2-Oxoglutarate <=> 3-Oxopropanoate + L-Glutamate (R00908, EC 2.6.1.19). Catalysed by 4-aminobutyrate aminotransferase: Pyrde_1611.
  beta-Alanine => D-4'-Phosphopantothenate. ATP + (R)-4-Phosphopantoate + beta-Alanine <=> AMP + Diphosphate + D-4'-Phosphopantothenate (R09379, EC 6.3.2.36). Catalysed by 4-phosphopantoate---beta-alanine ligase: Pyrde_0351.
  L-Aspartate => beta-Alanine. L-Aspartate <=> beta-Alanine + CO2 (R00489, EC 4.1.1.11). Catalysed by tyrosine decarboxylase / aspartate 1-decarboxylase: Pyrde_1453.
